S-adenosyl-L-methionine biosynthesis in Fusarium longipes

Class: Amino-acid biosynthesis. Proteins placed by automatic annotation (unreviewed entries).

Sub-pathway: S-adenosyl-L-methionine from L-methionine
Step 1 of 1: methionine adenosyltransferase (EC 2.5.1.6). Genes: FLONG3_6133 (A0A395SPH5)
  L-methionine + ATP + H2O = S-adenosyl-L-methionine + phosphate + diphosphate [RHEA:21080]

Not placed at a step:
Other members. Genes: FLONG3_9231 (A0A395RZ62)
